# Cytoskeleton organisation > microfilament network > actin polymerisation > SCAR/WAVE ARP2/3-activating complex > component NAP1

Organism: Selaginella moellendorffii
Source: MapMan bin assignment (PLAZA 5.0)

Genes assigned to this bin (1):
- SMO367G0195

Identifier: 20.2.2.2.2
Parent bin: Cytoskeleton organisation > microfilament network > actin polymerisation > SCAR/WAVE ARP2/3-activating complex
